Phenylalanine, tyrosine and tryptophan biosynthesis - Abiotrophia defectiva
KEGG pathway adc00400
Organism: Abiotrophia defectiva (Prokaryotes > Bacteria > Bacilli > Abiotrophia)
Genes are placed on KEGG's reference pathway by orthology. The organism may not use every step.
Only part of this genome's gene assignments is listed here.
Class: Metabolism > Amino acid metabolism

## Reactions
- Indoleglycerol phosphate <=> L-Tryptophan. L-Serine + Indoleglycerol phosphate <=> L-Tryptophan + D-Glyceraldehyde 3-phosphate + H2O (R02722, EC 4.2.1.20). Catalysed by tryptophan synthase beta chain: trpB (FOC79_07740).
- Phenylpyruvate <=> L-Phenylalanine. L-Phenylalanine + 2-Oxoglutarate <=> Phenylpyruvate + L-Glutamate (R00694, EC 2.6.1.1). Catalysed by aspartate aminotransferase: FOC79_02290.
- 3-(4-Hydroxyphenyl)pyruvate <=> L-Tyrosine. L-Tyrosine + 2-Oxoglutarate <=> 3-(4-Hydroxyphenyl)pyruvate + L-Glutamate (R00734, EC 2.6.1.1). Catalysed by aspartate aminotransferase: FOC79_02290.
- Indoleglycerol phosphate <=> Indole. Indoleglycerol phosphate <=> Indole + D-Glyceraldehyde 3-phosphate (R02340, EC 4.2.1.20). Catalysed by tryptophan synthase beta chain: trpB.
- Indole => L-Tryptophan. L-Serine + Indole <=> L-Tryptophan + H2O (R00674, EC 4.2.1.20). Catalysed by tryptophan synthase beta chain: trpB.
